Chromatin organisation > post-translational histone modification > PRC1 bifunctional histone ubiquitination and methylation reader complex
Zostera marina, MapMan bin assignment (PLAZA 5.0)

Identifier: 12.3.6
Parent bin: Chromatin organisation > post-translational histone modification
Child terms with annotated genes: Chromatin organisation > post-translational histone modification > PRC1 bifunctional histone ubiquitination and methylation reader complex > core components (8); Chromatin organisation > post-translational histone modification > PRC1 bifunctional histone ubiquitination and methylation reader complex > associated factors (13)

Chromatin organisation > post-translational histone modification > PRC1 bifunctional histone ubiquitination and methylation reader complex > core components (8):
Zosma02g18510, Zosma03g22930, Zosma03g29040, Zosma05g21010, Zosma05g22660, Zosma05g25220, Zosma06g12220, Zosma06g23960

Chromatin organisation > post-translational histone modification > PRC1 bifunctional histone ubiquitination and methylation reader complex > associated factors (13):
Zosma01g30600 Zosma01g36810 Zosma02g09570 Zosma02g19890 Zosma03g04440 Zosma03g13870 Zosma03g15780 Zosma03g18890 Zosma03g25900 Zosma03g27290 Zosma04g01840 Zosma05g20530 Zosma06g30660
